Glycine cleavage in Halorussus pelagicus RC-68

Genome GCF_004087835.1 (Euryarchaeota); 5 of 5 orthologous groups present.

- GcvP1, Glycine cleavage system protein P (pyridoxal-binding), N-terminal domain (COG0403; EC 1.4.4.2): EP007_RS02600 (WP_128476165.1, 447 aa)
  N(6)-[(R)-lipoyl]-L-lysyl-[glycine-cleavage complex H protein] + glycine + H(+) = N(6)-[(R)-S(8)-aminomethyldihydrolipoyl]-L-lysyl-[glycine-cleavage complex H protein] + CO2
- GcvP2, Glycine cleavage system protein P (pyridoxal-binding), C-terminal domain (COG1003; EC 1.4.4.2): EP007_RS02595 (WP_128476164.1, 486 aa)
  N(6)-[(R)-lipoyl]-L-lysyl-[glycine-cleavage complex H protein] + glycine + H(+) = N(6)-[(R)-S(8)-aminomethyldihydrolipoyl]-L-lysyl-[glycine-cleavage complex H protein] + CO2
- GcvT, Glycine cleavage system protein T (aminomethyltransferase) (COG0404; EC 2.1.2.10): EP007_RS02615 (WP_128476168.1, 365 aa), EP007_RS09320 (WP_128477394.1, 378 aa)
  N(6)-[(R)-S(8)-aminomethyldihydrolipoyl]-L-lysyl-[protein] + (6S)-5,6,7,8-tetrahydrofolate = N(6)-[(R)-dihydrolipoyl]-L-lysyl-[protein] + (6R)-5,10-methylene-5,6,7,8-tetrahydrofolate + NH4(+)
- GcvH, Glycine cleavage system protein H (lipoate-binding) (COG0509): EP007_RS02610 (WP_128476167.1, 127 aa)
- Lpd, Dihydrolipoyl dehydrogenase (COG1249; EC 1.8.1.4): EP007_RS07285 (WP_128477023.1, 474 aa), EP007_RS08140 (WP_128477182.1, 475 aa)
  N(6)-[(R)-dihydrolipoyl]-L-lysyl-[protein] + NAD(+) = N(6)-[(R)-lipoyl]-L-lysyl-[protein] + NADH + H(+)
